MapMan bin: Protein homeostasis > ubiquitin-proteasome system > ubiquitin-fold protein conjugation > Cullin-based ubiquitylation complexes > CUL4-DDB1 E3 ubiquitin ligase complexes
Species: Carica papaya
Database: MapMan bin assignment (PLAZA 5.0)
Identifier: 19.2.2.8.3
Parent bin: Protein homeostasis > ubiquitin-proteasome system > ubiquitin-fold protein conjugation > Cullin-based ubiquitylation complexes
Child terms with annotated genes: Protein homeostasis > ubiquitin-proteasome system > ubiquitin-fold protein conjugation > Cullin-based ubiquitylation complexes > CUL4-DDB1 E3 ubiquitin ligase complexes > scaffold component CUL4 (1); Protein homeostasis > ubiquitin-proteasome system > ubiquitin-fold protein conjugation > Cullin-based ubiquitylation complexes > CUL4-DDB1 E3 ubiquitin ligase complexes > core adapter component DDB1 (1); Protein homeostasis > ubiquitin-proteasome system > ubiquitin-fold protein conjugation > Cullin-based ubiquitylation complexes > CUL4-DDB1 E3 ubiquitin ligase complexes > COP10-DET1 module (1); Protein homeostasis > ubiquitin-proteasome system > ubiquitin-fold protein conjugation > Cullin-based ubiquitylation complexes > CUL4-DDB1 E3 ubiquitin ligase complexes > substrate adaptor activities (8)

Protein homeostasis > ubiquitin-proteasome system > ubiquitin-fold protein conjugation > Cullin-based ubiquitylation complexes > CUL4-DDB1 E3 ubiquitin ligase complexes > scaffold component CUL4 (1):
Cpa.g.sc166.1

Protein homeostasis > ubiquitin-proteasome system > ubiquitin-fold protein conjugation > Cullin-based ubiquitylation complexes > CUL4-DDB1 E3 ubiquitin ligase complexes > core adapter component DDB1 (1):
- Cpa.g.sc17.69

Protein homeostasis > ubiquitin-proteasome system > ubiquitin-fold protein conjugation > Cullin-based ubiquitylation complexes > CUL4-DDB1 E3 ubiquitin ligase complexes > COP10-DET1 module (1):
Cpa.g.sc21.223

Protein homeostasis > ubiquitin-proteasome system > ubiquitin-fold protein conjugation > Cullin-based ubiquitylation complexes > CUL4-DDB1 E3 ubiquitin ligase complexes > substrate adaptor activities (8):
Cpa.g.sc122.30, Cpa.g.sc139.59, Cpa.g.sc152.61, Cpa.g.sc20.122, Cpa.g.sc608.2, Cpa.g.sc80.65, Cpa.g.sc87.44, Cpa.g.sc970.1
